Organism: Albidovulum denitrificans. Proteins placed by automatic annotation (unreviewed entries).

Sub-pathway: formaldehyde from methylamine
Step 1 of 1: methylamine dehydrogenase (amicyanin) (EC 1.4.9.1). Genes: LX70_03782 (A0A2S8RYX1)
  2 oxidized [amicyanin] + methylamine + H2O = 2 reduced [amicyanin] + formaldehyde + NH4(+) + 2 H(+) [RHEA:30207]

Not placed at a step:
Other members. Genes: LX70_03784 (A0A2S8RZ06)

Pathway: methylamine degradation (one-carbon metabolism) in Albidovulum denitrificans.
